Prephenate biosynthesis in Buchnera aphidicola (Nipponaphis monzeni)

Class: Metabolic intermediate biosynthesis. Proteins placed by automatic annotation (unreviewed entries).

Sub-pathway: prephenate from chorismate
Step 1 of 1: chorismate mutase (EC 5.4.99.5); prephenate dehydratase (EC 4.2.1.51). Genes: pheA (BUCNMO_306, A0A455TAI9)
  chorismate = prephenate [RHEA:13897]
  prephenate + H(+) = 3-phenylpyruvate + CO2 + H2O [RHEA:21648]
